Oxidoreductases: acting on diphenols and related substances as donors (EC 1.10) in the metabolic network rhea_MOUSE of Mus musculus (Mouse)

- ribosyldihydronicotinamide dehydrogenase (quinone): beta-nicotinamide D-riboside + a quinol <=> 1-(beta-D-ribofuranosyl)-1,4-dihydronicotinamide + a quinone [generic compartment 1]. Genes: Nqo2. EC 1.10.5.1
